# Cell cycle organisation > cytokinesis > cell-plate formation > cell-plate-SNARE assembly protein (SEC11/KEULE)

Organism: Spirodela polyrhiza
Source: MapMan bin assignment (PLAZA 5.0)

Genes assigned to this bin (1):
- Spipo20G0007400

Identifier: 13.4.2.4
Parent bin: Cell cycle organisation > cytokinesis > cell-plate formation
